Protoporphyrin-IX biosynthesis in Actinoplanes xinjiangensis

Class: Porphyrin-containing compound metabolism. Proteins placed by automatic annotation (unreviewed entries).

Sub-pathway: 5-aminolevulinate from L-glutamyl-tRNA(Glu)
Step 1 of 2: glutamyl-tRNA reductase (EC 1.2.1.70). Genes: hemA (BC793_12980, A0A316EQZ4)
  (S)-4-amino-5-oxopentanoate + tRNA(Glu) + NADP(+) = L-glutamyl-tRNA(Glu) + NADPH + H(+) [RHEA:12344]
Step 2 of 2: glutamate-1-semialdehyde 2,1-aminomutase (EC 5.4.3.8). Genes: hemL (BC793_116107, A0A316FR14)
  (S)-4-amino-5-oxopentanoate = 5-aminolevulinate [RHEA:14265]

Sub-pathway: coproporphyrinogen-III from 5-aminolevulinate
Step 1 of 4: porphobilinogen synthase (EC 4.2.1.24). Genes: BC793_12983 (A0A316EML5)
  2 5-aminolevulinate = porphobilinogen + 2 H2O + H(+) [RHEA:24064]
Step 4 of 4: uroporphyrinogen decarboxylase (EC 4.1.1.37). Genes: hemE (BC793_10318, A0A316FMK8)
  uroporphyrinogen III + 4 H(+) = coproporphyrinogen III + 4 CO2 [RHEA:19865]
